Regulon: Vradi08g05830 targets
Species: Vigna radiata
Database: PlantRegMap
Method: promoter motif matches that lie in conserved elements or pass the FunTFBS conservation filter

Targets with a functional binding site (FunTFBS) (279):
Vradi0007s00770, Vradi0007s02030, Vradi0007s02240, Vradi0048s00570, Vradi0051s00360, Vradi0070s00450, Vradi0073s00370, Vradi0073s00390, Vradi0083s01010, Vradi0095s00020, Vradi0100s00040, Vradi0100s00620, Vradi0134s00530, Vradi0134s00540, Vradi0158s00610, Vradi0179s00420, Vradi0184s00300, Vradi01g00200, Vradi01g00650, Vradi01g00710, Vradi01g00990, Vradi01g01160, Vradi01g01560, Vradi01g05890, Vradi01g07180,
Vradi01g09130, Vradi01g09140, Vradi01g10260, Vradi01g10850, Vradi01g12120, Vradi01g12170, Vradi01g12360, Vradi01g14780, Vradi0234s00320, Vradi0234s00370, Vradi0236s00010, Vradi0246s00020, Vradi0246s00150, Vradi0246s00360, Vradi0252s00120, Vradi0258s00080, Vradi0267s00030, Vradi0268s00090, Vradi0273s00180, Vradi0276s00020, Vradi0282s00030, Vradi0283s00140, Vradi02g01040, Vradi02g02360, Vradi02g03760,
Vradi02g04510, Vradi02g04580, Vradi02g05250, Vradi02g08740, Vradi02g09510, Vradi02g09810, Vradi02g10180, Vradi02g10510, Vradi02g11360, Vradi02g11520, Vradi02g11720, Vradi02g12710, Vradi02g12920, Vradi02g13300, Vradi0303s00050, Vradi0310s00080, Vradi0320s00080, Vradi0324s00020, Vradi0332s00260, Vradi0335s00040, Vradi0335s00050, Vradi0335s00100, Vradi0337s00060, Vradi0338s00070, Vradi0373s00070,
Vradi0381s00020, Vradi0382s00060, Vradi0385s00010, Vradi0399s00080, Vradi03g01110, Vradi03g01330, Vradi03g01900, Vradi03g02030, Vradi03g02820, Vradi03g03460, Vradi03g03560, Vradi03g05220, Vradi03g06360, Vradi03g07600, Vradi03g07870, Vradi03g07940, Vradi03g08730, Vradi03g08820, Vradi03g08990, Vradi03g09200, Vradi03g09560, Vradi0414s00050, Vradi0417s00010, Vradi0433s00020, Vradi04g00500,
Vradi04g01640, Vradi04g01980, Vradi04g02380, Vradi04g02640, Vradi04g03450, Vradi04g03480, Vradi04g03850, Vradi04g04140, Vradi04g04490, Vradi04g04620, Vradi04g05240, Vradi04g07480, Vradi04g08230, Vradi04g08310, Vradi04g08650, Vradi04g09910, Vradi04g10000, Vradi04g11230, Vradi04g11350, Vradi0503s00010, Vradi05g00990, Vradi05g01380, Vradi05g02140, Vradi05g03470, Vradi05g04560,
Vradi05g07390, Vradi05g07550, Vradi05g08500, Vradi05g10400, Vradi05g10910, Vradi05g11000, Vradi05g11310, Vradi05g11690, Vradi05g12300, Vradi05g13560, Vradi05g13650, Vradi05g13670, Vradi05g15470, Vradi05g16030, Vradi05g18600, Vradi05g19610, Vradi05g22680, Vradi06g00110, Vradi06g00230, Vradi06g00590, Vradi06g01170, Vradi06g04420, Vradi06g04530, Vradi06g05090, Vradi06g05260,
Vradi06g05710, Vradi06g06760, Vradi06g08040, Vradi06g08490, Vradi06g09080, Vradi06g09960, Vradi06g10160, Vradi06g10330, Vradi06g10740, Vradi06g12540, Vradi06g14810, Vradi06g15000, Vradi06g16110, Vradi06g16670, Vradi06g16770, Vradi06g16850, Vradi06g16890, Vradi07g01290, Vradi07g03200, Vradi07g04060, Vradi07g04730, Vradi07g05240, Vradi07g05470, Vradi07g05480, Vradi07g06290,
Vradi07g07470, Vradi07g07580, Vradi07g08910, Vradi07g09380, Vradi07g09620, Vradi07g09880, Vradi07g10200, Vradi07g10470, Vradi07g10580, Vradi07g12040, Vradi07g13030, Vradi07g13500, Vradi07g14400, Vradi07g16020, Vradi07g16220, Vradi07g16890, Vradi07g17390, Vradi07g18670, Vradi07g20560, Vradi07g24200, Vradi07g24800, Vradi07g25310, Vradi07g25420, Vradi07g26140, Vradi07g28050,
Vradi07g28820, Vradi07g29950, Vradi07g31360, Vradi08g00170, Vradi08g00190, Vradi08g00290, Vradi08g02760, Vradi08g04390, Vradi08g05150, Vradi08g06550, Vradi08g07850, Vradi08g09140, Vradi08g09950, Vradi08g10530, Vradi08g10960, Vradi08g11790, Vradi08g13230, Vradi08g13330, Vradi08g13620, Vradi08g14010, Vradi08g14370, Vradi08g15260, Vradi08g17450, Vradi08g17710, Vradi08g18170,
Vradi08g19060, Vradi08g19370, Vradi08g19550, Vradi08g20470, Vradi08g21360, Vradi08g21890, Vradi09g00620, Vradi09g01210, Vradi09g03170, Vradi09g03650, Vradi09g04230, Vradi09g04350, Vradi09g05210, Vradi09g06020, Vradi09g06890, Vradi09g06980, Vradi09g07690, Vradi09g08420, Vradi09g08960, Vradi09g09480, Vradi09g09580, Vradi10g00090, Vradi10g00790, Vradi10g01140, Vradi10g03730,
Vradi10g04050, Vradi10g04210, Vradi10g05930, Vradi10g06510, Vradi10g06540, Vradi10g06870, Vradi10g07180, Vradi10g07600, Vradi10g09420, Vradi10g11290, Vradi10g12140, Vradi10g13090, Vradi11g00720, Vradi11g00910, Vradi11g00980, Vradi11g02140, Vradi11g03340, Vradi11g03710, Vradi11g04060, Vradi11g04230, Vradi11g04580, Vradi11g05070, Vradi11g05940, Vradi11g05950, Vradi11g06520,
Vradi11g06930, Vradi11g08430, Vradi11g09490, Vradi11g10120

Targets with a motif in a conserved element (672):
Vradi02g12000, Vradi05g06240, Vradi05g17470, Vradi07g00220, Vradi07g04500, Vradi11g12700, Vradi01g09600, Vradi0381s00010, Vradi04g10140, Vradi07g21510, Vradi06g06840, Vradi05g22000, Vradi02g01860, Vradi07g16610, Vradi08g14930, Vradi08g09160, Vradi01g04870, Vradi10g07200, Vradi09g07520, Vradi07g21050, Vradi07g04370, Vradi04g06150, Vradi03g02020, Vradi11g04690, Vradi08g16730,
Vradi11g07400, Vradi07g19140, Vradi03g03380, Vradi10g03140, Vradi07g22120, Vradi08g01700, Vradi10g11210, Vradi01g01920, Vradi05g02460, Vradi07g20740, Vradi0179s00370, Vradi09g00950, Vradi05g07670, Vradi03g05940, Vradi10g07810, Vradi0100s00240, Vradi0048s00840, Vradi10g05470, Vradi01g10840, Vradi02g00630, Vradi06g05290, Vradi10g07980, Vradi02g11800, Vradi10g09440, Vradi02g11730,
Vradi09g00850, Vradi06g03560, Vradi10g05190, Vradi07g30920, Vradi0246s00190, Vradi07g18390, Vradi08g22370, Vradi09g07290, Vradi02g12380, Vradi0374s00120, Vradi11g01810, Vradi05g05530, Vradi0158s00080, Vradi04g08090, Vradi06g11380, Vradi07g02400, Vradi0111s00170, Vradi01g08710, Vradi09g06200, Vradi02g11810, Vradi0154s00400, Vradi01g11700, Vradi05g16720, Vradi11g06610, Vradi04g07540,
Vradi03g02180, Vradi0007s01150, Vradi01g02370, Vradi01g11540, Vradi02g04820, Vradi07g18620, Vradi06g01290, Vradi07g10480, Vradi0360s00090, Vradi07g16000, Vradi05g17060, Vradi04g06700, Vradi01g00450, Vradi0267s00140, Vradi02g07580, Vradi06g13060, Vradi01g05050, Vradi11g03480, Vradi0324s00060, Vradi0153s00300, Vradi07g30440, Vradi02g06230, Vradi05g01290, Vradi10g06090, Vradi02g08730,
Vradi07g10900, Vradi11g03810, Vradi0301s00130, Vradi05g12650, Vradi08g00660, Vradi0374s00130, Vradi0222s00120, Vradi11g08400, Vradi02g10970, Vradi01g03720, Vradi03g07590, Vradi07g14990, Vradi03g06550, Vradi08g16630, Vradi0023s00660, Vradi07g14180, Vradi08g04030, Vradi08g12790, Vradi09g02420, Vradi07g31430, Vradi05g22260, Vradi08g01260, Vradi10g04540, Vradi0223s00300, Vradi07g04670,
Vradi04g02690, Vradi07g04090, Vradi11g01970, Vradi04g07610, Vradi08g08610, Vradi0091s00200, Vradi10g05620, Vradi10g06450, Vradi07g06860, Vradi05g07170, Vradi02g04140, Vradi0086s00180, Vradi0446s00010, Vradi10g06220, Vradi02g02950, Vradi02g07970, Vradi07g24000, Vradi05g08930, Vradi09g08030, Vradi09g04890, Vradi0146s00030, Vradi11g03160, Vradi05g07250, Vradi10g03670, Vradi0146s00150,
Vradi05g06810, Vradi10g03370, Vradi0381s00040, Vradi09g00670, Vradi0161s00270, Vradi0282s00080, Vradi06g02940, Vradi07g01520, Vradi01g02050, Vradi02g03350, Vradi02g14480, Vradi05g18310, Vradi05g16860, Vradi05g13270, Vradi0007s02250, Vradi09g09610, Vradi08g18790, Vradi10g10770, Vradi07g11270, Vradi03g03070, Vradi05g12450, Vradi01g10720, Vradi02g12440, Vradi0122s00030, Vradi10g01390,
Vradi04g07590, Vradi06g00080, Vradi04g02550, Vradi08g03800, Vradi06g16790, Vradi04g09880, Vradi04g07290, Vradi11g12770, Vradi06g00920, Vradi08g10560, Vradi05g10390, Vradi07g01500, Vradi04g04760, Vradi02g09910, Vradi0149s00180, Vradi02g02190, Vradi06g11560, Vradi09g06910, Vradi03g02690, Vradi05g02540, Vradi03g02330, Vradi07g03510, Vradi0307s00040, Vradi10g10120, Vradi03g05700,
Vradi0023s00570, Vradi11g03170, Vradi11g06780, Vradi0538s00020, Vradi05g08050, Vradi04g05490, Vradi09g05030, Vradi01g02250, Vradi08g10260, Vradi08g01500, Vradi03g07380, Vradi08g09520, Vradi01g03270, Vradi03g03360, Vradi06g05860, Vradi07g22900, Vradi0043s00150, Vradi09g01830, Vradi06g02120, Vradi07g26130, Vradi06g13370, Vradi0363s00100, Vradi10g00080, Vradi04g04730, Vradi08g22250,
Vradi08g01440, Vradi0230s00020, Vradi0007s01280, Vradi09g09530, Vradi07g15140, Vradi01g09330, Vradi0399s00020, Vradi0111s00360, Vradi07g28470, Vradi0382s00040, Vradi11g03090, Vradi01g04560, Vradi05g09010, Vradi02g13040, Vradi09g05610, Vradi01g14590, Vradi07g20530, Vradi08g06120, Vradi05g00880, Vradi05g16490, Vradi02g02390, Vradi07g11200, Vradi02g00940, Vradi07g04360, Vradi08g21970,
Vradi08g12630, Vradi01g02870, Vradi10g08160, Vradi09g06370, Vradi03g06520, Vradi05g20290, Vradi0315s00190, Vradi07g26740, Vradi10g11160, Vradi07g28570, Vradi07g07450, Vradi0083s00740, Vradi03g01290, Vradi05g12510, Vradi08g10250, Vradi08g04860, Vradi08g17300, Vradi02g02780, Vradi05g02760, Vradi07g18140, Vradi01g06600, Vradi07g12250, Vradi03g08680, Vradi07g00570, Vradi02g00930,
Vradi10g09890, Vradi07g04900, Vradi0161s00160, Vradi07g16210, Vradi02g07790, Vradi07g22030, Vradi0234s00350, Vradi10g08120, Vradi01g08120, Vradi01g03970, Vradi05g06200, Vradi02g02340, Vradi05g18190, Vradi06g15050, Vradi05g02400, Vradi01g05650, Vradi08g20860, Vradi10g10760, Vradi01g06760, Vradi05g05100, Vradi03g06460, Vradi08g01160, Vradi0048s00450, Vradi0007s01490, Vradi10g01400,
Vradi02g10780, Vradi02g02790, Vradi05g07040, Vradi07g24400, Vradi04g07950, Vradi0233s00030, Vradi0184s00130, Vradi04g10830, Vradi0134s00210, Vradi10g09220, Vradi08g21520, Vradi09g09090, Vradi08g14470, Vradi07g19830, Vradi01g01060, Vradi0171s00230, Vradi10g03400, Vradi0374s00060, Vradi02g14400, Vradi09g06530, Vradi0160s00300, Vradi09g05080, Vradi01g04070, Vradi07g19980, Vradi08g05930,
Vradi11g01090, Vradi06g02250, Vradi11g07000, Vradi0111s00010, Vradi11g04080, Vradi11g03010, Vradi0007s01080, Vradi0190s00010, Vradi0153s00250, Vradi05g13680, Vradi08g23370, Vradi03g02250, Vradi05g10280, Vradi07g29060, Vradi01g07580, Vradi0137s00220, Vradi0212s00020, Vradi05g01750, Vradi09g03120, Vradi05g16850, Vradi11g02950, Vradi05g13840, Vradi07g08190, Vradi02g02060, Vradi07g17060,
Vradi11g01180, Vradi06g01360, Vradi10g05550, Vradi0293s00040, Vradi0228s00120, Vradi0198s00150, Vradi05g06180, Vradi06g00180, Vradi08g21260, Vradi10g03970, Vradi10g02270, Vradi06g15280, Vradi0253s00260, Vradi03g07290, Vradi05g09070, Vradi0228s00230, Vradi02g12110, Vradi08g18210, Vradi02g00010, Vradi06g16620, Vradi11g12080, Vradi08g16260, Vradi0007s02550, Vradi0108s00150, Vradi11g00940,
Vradi0007s02270, Vradi10g03470, Vradi0253s00270, Vradi10g06720, Vradi02g03690, Vradi03g00950, Vradi03g08620, Vradi02g06870, Vradi04g06460, Vradi05g01230, Vradi05g21500, Vradi0363s00190, Vradi08g21410, Vradi08g06720, Vradi02g02370, Vradi10g07770, Vradi04g11250, Vradi08g05570, Vradi02g00520, Vradi0179s00340, Vradi08g21930, Vradi04g07110, Vradi0007s01590, Vradi0179s00250, Vradi06g12180,
Vradi03g05210, Vradi01g02060, Vradi05g11090, Vradi0179s00350, Vradi04g08740, Vradi0304s00090, Vradi10g03160, Vradi01g14100, Vradi07g28920, Vradi08g07550, Vradi05g18000, Vradi11g02790, Vradi09g03460, Vradi07g20230, Vradi02g08620, Vradi07g17800, Vradi05g12900, Vradi08g16060, Vradi11g07240, Vradi08g12910, Vradi07g14160, Vradi07g23850, Vradi05g21100, Vradi05g21490, Vradi02g12320,
Vradi0179s00400, Vradi05g17670, Vradi04g08110, Vradi07g09570, Vradi06g06920, Vradi0131s00030, Vradi09g03540, Vradi0315s00230, Vradi01g03440, Vradi0285s00100, Vradi10g01250, Vradi01g07640, Vradi07g17150, Vradi08g03730, Vradi02g00450, Vradi02g08140, Vradi08g16430, Vradi0023s00460, Vradi05g16130, Vradi06g12300, Vradi05g08450, Vradi0215s00140, Vradi06g14660, Vradi06g05810, Vradi06g14870,
Vradi01g00640, Vradi01g05790, Vradi0246s00230, Vradi02g14010, Vradi09g04850, Vradi05g13960, Vradi10g11250, Vradi08g23360, Vradi01g02810, Vradi06g05100, Vradi05g14360, Vradi06g16870, Vradi01g02260, Vradi10g05670, Vradi04g07690, Vradi02g04980, Vradi11g10900, Vradi08g01020, Vradi0462s00010, Vradi07g20990, Vradi07g29010, Vradi08g11420, Vradi0230s00030, Vradi09g05270, Vradi0158s00270,
Vradi02g13730, Vradi0023s00500, Vradi02g02970, Vradi02g08660, Vradi0086s00450, Vradi08g17310, Vradi07g28540, Vradi08g08860, Vradi05g16280, Vradi05g03760, Vradi0209s00150, Vradi10g11070, Vradi05g18420, Vradi11g03700, Vradi0417s00040, Vradi08g08020, Vradi08g23240, Vradi10g10350, Vradi07g12850, Vradi02g02280, Vradi01g03330, Vradi07g16930, Vradi0374s00020, Vradi0215s00280, Vradi07g28910,
Vradi0215s00060, Vradi07g17290, Vradi0293s00140, Vradi0452s00010, Vradi01g03920, Vradi0303s00120, Vradi11g05640, Vradi05g19120, Vradi11g04750, Vradi02g07150, Vradi01g13210, Vradi02g12700, Vradi08g22460, Vradi0332s00090, Vradi01g03180, Vradi10g10680, Vradi10g06890, Vradi04g07570, Vradi01g08440, Vradi05g19030, Vradi07g27110, Vradi09g01110, Vradi0405s00040, Vradi06g08680, Vradi06g11620,
Vradi08g11710, Vradi05g06960, Vradi0086s00400, Vradi02g09620, Vradi08g04730, Vradi07g28590, Vradi07g16780, Vradi02g02770, Vradi0007s00910, Vradi02g01260, Vradi08g21550, Vradi05g23210, Vradi10g13240, Vradi04g01960, Vradi07g27400, Vradi06g02240, Vradi03g03550, Vradi07g27610, Vradi06g05270, Vradi05g19830, Vradi11g11010, Vradi11g07470, Vradi0158s00500, Vradi07g28220, Vradi02g13250,
Vradi05g05910, Vradi05g04690, Vradi07g16830, Vradi0396s00020, Vradi08g00720, Vradi04g02980, Vradi0332s00080, Vradi08g17640, Vradi01g12230, Vradi05g07500, Vradi0223s00310, Vradi07g21010, Vradi04g00160, Vradi01g03260, Vradi09g03150, Vradi05g00890, Vradi0179s00460, Vradi07g14700, Vradi07g15180, Vradi07g14210, Vradi02g12460, Vradi0129s00090, Vradi11g02030, Vradi06g08560, Vradi02g00190,
Vradi10g02850, Vradi0048s00720, Vradi0007s01000, Vradi05g19280, Vradi02g05200, Vradi01g05250, Vradi05g08820, Vradi08g23010, Vradi04g03860, Vradi10g06470, Vradi02g10710, Vradi10g04390, Vradi09g02500, Vradi06g03970, Vradi09g06240, Vradi05g18530, Vradi02g09660, Vradi08g03130, Vradi03g05120, Vradi0134s00480, Vradi0086s00210, Vradi0426s00030, Vradi07g29940, Vradi06g14950, Vradi0160s00270,
Vradi05g00070, Vradi07g02070, Vradi0360s00070, Vradi04g11550, Vradi11g01110, Vradi03g08150, Vradi01g08830, Vradi11g09930, Vradi03g01440, Vradi07g20320, Vradi05g05540, Vradi11g05760, Vradi10g00620, Vradi01g14580, Vradi11g00360, Vradi09g08530, Vradi02g03750, Vradi10g06580, Vradi08g19020, Vradi07g12840, Vradi11g07710, Vradi05g11990, Vradi01g08430, Vradi07g15000, Vradi02g11980,
Vradi0376s00020, Vradi02g07090, Vradi05g08170, Vradi05g19310, Vradi05g10270, Vradi0270s00060, Vradi0303s00040, Vradi10g08150, Vradi0165s00090, Vradi02g07440, Vradi07g19660, Vradi0247s00050, Vradi07g15640, Vradi0007s00030, Vradi0349s00140, Vradi07g22160, Vradi07g28560, Vradi0007s01430, Vradi0194s00040, Vradi10g13340, Vradi02g09250, Vradi04g02210, Vradi06g15370, Vradi06g14180, Vradi01g02960,
Vradi0161s00010, Vradi0184s00110, Vradi07g23940, Vradi04g06330, Vradi09g00640, Vradi08g15340, Vradi09g07400, Vradi07g15370, Vradi05g00780, Vradi0180s00100, Vradi05g14630, Vradi07g00420, Vradi07g01880, Vradi02g03830, Vradi07g15530, Vradi05g11140, Vradi05g12250, Vradi05g14710, Vradi05g11080, Vradi10g05080, Vradi07g31390, Vradi06g04360
